Organism: Cebus imitator. Proteins placed by automatic annotation (unreviewed entries).

Sub-pathway: acetoacetate from (S)-3-hydroxy-3-methylglutaryl-CoA
Step 1 of 1: hydroxymethylglutaryl-CoA lyase (EC 4.1.3.4). Genes: HMGCLL1 (A0A2K5PJY5), HMGCL (A0A2K5Q532)
  (3S)-3-hydroxy-3-methylglutaryl-CoA = acetoacetate + acetyl-CoA [RHEA:24404]

Pathway: (S)-3-hydroxy-3-methylglutaryl-CoA degradation (metabolic intermediate metabolism) in Cebus imitator.
